Tricarboxylic acid cycle in Candidatus Carsonella ruddii HC isolate Thao2000

Class: Carbohydrate metabolism. Proteins placed by automatic annotation (unreviewed entries).

Sub-pathway: oxaloacetate from (S)-malate (quinone route)
Step 1 of 1: malate dehydrogenase (quinone) (EC 1.1.5.4). Genes: mqo (A353_0141, J3Z167)
  (S)-malate + a quinone = a quinol + oxaloacetate [RHEA:46012]
